Pyruvate oxidation in Magnetococcus marinus MC-1

Genome GCF_000014865.1 (Alphaproteobacteria); 5 of 10 orthologous groups present.

- AceF, Pyruvate/2-oxoglutarate dehydrogenase complex, dihydrolipoamide acyltransferase (E2) component (COG0508; EC 2.3.1.12): MMC1_RS12265 (WP_011714016.1, 446 aa)
  N(6)-[(R)-dihydrolipoyl]-L-lysyl-[protein] + acetyl-CoA = N(6)-[(R)-S(8)-acetyldihydrolipoyl]-L-lysyl-[protein] + CoA
- PorA, Pyruvate:ferredoxin oxidoreductase or related 2-oxoacid:ferredoxin oxidoreductase, alpha subunit (COG0674; EC 1.2.7.1): MMC1_RS08870 (WP_011713397.1, 677 aa), MMC1_RS08905 (WP_011713405.1, 573 aa)
  2 oxidized [2Fe-2S]-[ferredoxin] + pyruvate + CoA = 2 reduced [2Fe-2S]-[ferredoxin] + acetyl-CoA + CO2 + H(+)
- PorB, Pyruvate:ferredoxin oxidoreductase or related 2-oxoacid:ferredoxin oxidoreductase, beta subunit (COG1013; EC 1.2.7.1): MMC1_RS08875 (WP_011713398.1, 545 aa), MMC1_RS08910 (WP_011713406.1, 292 aa)
  2 oxidized [2Fe-2S]-[ferredoxin] + pyruvate + CoA = 2 reduced [2Fe-2S]-[ferredoxin] + acetyl-CoA + CO2 + H(+)
- PorG, Pyruvate:ferredoxin oxidoreductase or related 2-oxoacid:ferredoxin oxidoreductase, gamma subunit (COG1014; EC 1.2.7.1): MMC1_RS08870 (WP_011713397.1, 677 aa), MMC1_RS08905 (WP_011713405.1, 573 aa)
  2 oxidized [2Fe-2S]-[ferredoxin] + pyruvate + CoA = 2 reduced [2Fe-2S]-[ferredoxin] + acetyl-CoA + CO2 + H(+)
- PorD, Pyruvate:ferredoxin oxidoreductase or related 2-oxoacid:ferredoxin oxidoreductase, delta subunit (COG1144; EC 1.2.7.1): MMC1_RS08875 (WP_011713398.1, 545 aa), MMC1_RS11055 (WP_227665201.1, 583 aa)
  2 oxidized [2Fe-2S]-[ferredoxin] + pyruvate + CoA = 2 reduced [2Fe-2S]-[ferredoxin] + acetyl-CoA + CO2 + H(+)
Not found in this genome: AcoB (COG0022), AcoA (COG1071), PflD (COG1882), AceE (COG2609), PDC1 (COG3961)
